Transport, Outer Membrane in Spirillospora albida NRRL B 3350
Subsystem of EMBL GEMs Spirillospora albida NRRL B 3350, a genome-scale metabolic model of Spirillospora albida NRRL B 3350. It holds 19 reactions and 2 genes.
The model file names no subsystems; reactions are grouped by the subsystem or pathway that their identifiers have in BiGG, VMH, KEGG or MetaCyc, so a group may be only a fragment of its pathway.

1. 3,4DHBZt2 (3_4DHBZt2)
   3,4-Dihydroxybenzoate [extracellular space] <-> 3,4-Dihydroxybenzoate [periplasm]

2. 3-methylbutanoic acid transport via diffusion (extracellular to periplasm) (3MBtex)
   3-Methylbutanoic acid [extracellular space] <-> 3-Methylbutanoic acid [periplasm]
   Genes: WP_084219680.1

3. 4-hydroxybenzaldehyde transport via diffusion (extracellular to periplasm) (4HBALDtex)
   4-Hydroxybenzaldehyde [extracellular space] <-> 4-Hydroxybenzaldehyde [periplasm]
   Genes: WP_084219680.1

4. 4-Hydroxybenzoate transport (extracellular) (4HBZtex)
   4-Hydroxybenzoate [extracellular space] <-> 4-Hydroxybenzoate [periplasm]
   Genes: WP_084219680.1

5. Adenosine transport via diffusion (extracellular to periplasm) (ADNtex)
   Adenosine [extracellular space] <-> Adenosine [periplasm]

6. Arsenate transporter (extracellular to periplasm) (ASO4tex)
   Arsenate [extracellular space] <-> Arsenate [periplasm]
   Genes: WP_084219680.1

7. Benzyl alcohol transport via diffusion (extraorganism to periplasm) (BZALCtex)
   Benzyl alcohol [periplasm] <-> Benzyl alcohol [extracellular space]
   Genes: WP_084219680.1

8. Benzoate transport via diffusion (extracellular to periplasm) (BZtex)
   Benzoate [extracellular space] <-> Benzoate [periplasm]
   Genes: WP_084219680.1

9. Deoxyadenosine transport via diffusion (extracellular to periplasm) (DADNtex)
   Deoxyadenosine [extracellular space] <-> Deoxyadenosine [periplasm]

10. Deoxycytidine transport via diffusion (extracellular to periplasm) (DCYTtex)
   Deoxycytidine [extracellular space] <-> Deoxycytidine [periplasm]

11. Guanine transport via diffusion (extracellular to periplasm) (GUAtex)
   Guanine [extracellular space] <-> Guanine [periplasm]
   Genes: WP_084219680.1

12. 4-hydroxyphenylacetate transport via diffusion (extracellular to periplasm) (HPAtex)
   4-Hydroxyphenylacetate [extracellular space] <-> 4-Hydroxyphenylacetate [periplasm]
   Genes: WP_030168258.1

13. Isobutyrate transport via diffusion (extracellular to periplasm) (IBTtex)
   Isobutyrate [extracellular space] <-> Isobutyrate [periplasm]
   Genes: WP_084219680.1

14. Inosine transport via diffusion (extracellular to periplasm) (INStex)
   Inosine [extracellular space] <-> Inosine [periplasm]

15. Octadecenoate (n-C18:1) transport via facilitated irreversible diffusion (extracellular to periplasm) (OCDCEAtexi)
   Octadecenoate (n-C18:1) [extracellular space] -> Octadecenoate (n-C18:1) [periplasm]

16. Oxalate:Formate antiporter (extracellular to periplasm) (OXFOtex)
   Oxalate [extracellular space] <-> Oxalate [periplasm]
   Genes: WP_084219680.1

17. Protoheme transport irreversible out via diffusion (periplasm to extracellular) (PHEMEtiex)
   Protoheme [periplasm] -> Protoheme [extracellular space]

18. Toluene  outer membrane porin transport (TOLtex)
   Toluene [extracellular space] <-> Toluene [periplasm]
   Genes: WP_084219680.1

19. Uridine transport via diffusion (extracellular to periplasm) (URItex)
   Uridine [extracellular space] <-> Uridine [periplasm]

Genes: WP_084219680.1, WP_030168258.1